Polyketide sugar unit biosynthesis - Belliella baltica
KEGG pathway bbd00523
Organism: Belliella baltica (Prokaryotes > Bacteria > Bacteroidota > Belliella)
The steps and any description are KEGG's general ones. This genome's genes are matched to them by orthology.
Class: Metabolism > Metabolism of terpenoids and polyketides

## dTDP-L-Rha biosynthesis, Glc-1P => dTDP-L-Rha (module M00793, complete in this genome)
1) D-Glucose 1-phosphate => dTDP-glucose. dTTP + D-Glucose 1-phosphate <=> Diphosphate + dTDP-glucose (R02328, EC 2.7.7.24). Catalysed by glucose-1-phosphate thymidylyltransferase: Belba_2089.
2) dTDP-glucose => dTDP-4-oxo-6-deoxy-D-glucose. dTDP-glucose <=> dTDP-4-oxo-6-deoxy-D-glucose + H2O (R06513, EC 4.2.1.46). Catalysed by dTDP-glucose 4,6-dehydratase: Belba_2107.
3) dTDP-4-oxo-6-deoxy-D-glucose <=> dTDP-4-dehydro-beta-L-rhamnose (R06514, EC 5.1.3.13). Catalysed by dTDP-4-dehydrorhamnose 3,5-epimerase: Belba_0907.
4) dTDP-4-dehydro-beta-L-rhamnose => dTDP-L-rhamnose. dTDP-L-rhamnose + NADP+ <=> dTDP-4-dehydro-beta-L-rhamnose + NADPH + H+ (R02777, EC 1.1.1.133). Catalysed by dTDP-4-dehydrorhamnose reductase: Belba_0317.

## Modules complete in this genome
  dTDP-L-Rha biosynthesis, Glc-1P => dTDP-L-Rha (M00793)
